RNA degradation - Polyergus mexicanus
KEGG pathway pmec03018
Organism: Polyergus mexicanus (Eukaryotes > Animals > Insects > Hymenoptera)
Derived from the reference map by orthology, which does not show that the pathway is active here.
Class: Genetic Information Processing > Folding, sorting and degradation

Interactions and regulation (reference wiring, genes placed by orthology):
  Pan2 binds Pan3.
  Pabp binds 138932826 [TOB]/138939911 [TOB]/138944724 [TOB].
  Pabp activates Pan3 by binding.
  Pabp activates Pop2.

Genes:
  Dcps (138941284): (RefSeq) m7GpppX diphosphatase [K12584; EC 3.6.1.59]
  Csl4 (138935025): (RefSeq) exosome complex component CSL4 [K07573]
  138933331: nicotinamidase-like [K03679]
  138933332: exosome complex component RRP4-like isoform X1 [K03679]
  Rrp40 (138937233): (RefSeq) exosome complex component RRP40 [K03681]
  138934722: exosome complex component RRP43 isoform X1 [K12586]
  138933160: exosome complex component MTR3 [K12587]
  Rrp42 (138931918): (RefSeq) exosome complex exonuclease RRP42 isoform X1 [K12589]
  Ski6 (138940564): (RefSeq) exosome complex component RRP41 [K11600]
  Rrp46 (138935670): (RefSeq) exosome complex component RRP46 isoform X1 [K12590]
  Rrp45 (138938753): (RefSeq) exosome complex component RRP45 [K03678]
  Rrp6 (138933986): (RefSeq) exosome complex component 10 homolog isoform X1 [K12591; EC 3.1.13.-]
  138933987: LOW QUALITY PROTEIN: phospholipase A1 [K12591; EC 3.1.13.-]
  138937005: nuclear nucleic acid-binding protein C1D [K12592]
  Mpp6 (138935147): (RefSeq) M-phase phosphoprotein 6 [K12593]
  138932312: terminal nucleotidyltransferase 4B [K03514; EC 2.7.7.19]
  Mtr4 (138936085): (RefSeq) exosome RNA helicase MTR4 [K12598; EC 5.6.2.6]
  Tst (138945039): (RefSeq) superkiller complex protein 2 isoform X1 [K12599; EC 5.6.2.6]
  138935892: superkiller complex protein 3 [K12600]
  138938870: superkiller complex protein 8 [K12602]
  Twin (138944081): (RefSeq) CCR4-NOT transcription complex subunit 6-like isoform X1 [K12603; EC 3.1.13.4]
  Not1 (138936766): (RefSeq) CCR4-NOT transcription complex subunit 1 isoform X1 [K12604]
  138944412: regulator of gene activity protein [K12605]
  Not3 (138936268): (RefSeq) CCR4-NOT transcription complex subunit 3 [K12580]
  Cnot4 (138931889): (RefSeq) CAR1 transcription factor isoform X1 [K10643; EC 2.3.2.27]
  Pop2 (138941984): (RefSeq) CCR4-NOT transcription complex subunit 7 isoform X1 [K12581]
  Rcd-1 (138933954): (RefSeq) CCR4-NOT transcription complex subunit 9 [K12606]
  Not10 (138936153): (RefSeq) CCR4-NOT transcription complex subunit 10-B [K12607]
  138941910: ATP-dependent DNA/RNA helicase DHX36-like [K14442; EC 5.6.2.6]
  138943210: ATP-dependent DNA/RNA helicase DHX36-like [K14442; EC 5.6.2.6]
  138938725: pre-piRNA 3'-exonuclease trimmer isoform X1 [K01148; EC 3.1.13.4]
  138941022: poly(A)-specific ribonuclease PARN [K01148; EC 3.1.13.4]
  138932826: protein BTG2 [K14443]
  138939911: protein BTG4 [K14443]
  138944724: protein Tob1 [K14443]
  Pabp (138936928): (RefSeq) polyadenylate-binding protein 1 [K13126]
  Pan2 (138943020): (RefSeq) PAN2-PAN3 deadenylation complex catalytic subunit PAN2 isoform X1 [K12571; EC 3.1.13.4]
  Pan3 (138936952): (RefSeq) PAN2-PAN3 deadenylation complex subunit PAN3 [K12572]
  Dcp1 (138937123): (RefSeq) mRNA-decapping enzyme 1A [K12611; EC 3.-.-.-]
  Me31b (138938069): (RefSeq) ATP-dependent RNA helicase me31b [K12614; EC 5.6.2.7]
  Edc3 (138933158): (RefSeq) enhancer of mRNA-decapping protein 3 [K12615]
  Ge-1 (138943373): (RefSeq) enhancer of mRNA-decapping protein 4 isoform X1 [K12616]
  Patr-1 (138943419): (RefSeq) protein PAT1 homolog 1 [K12617]
  Pcm (138935956): (RefSeq) 5'-3' exoribonuclease 1 isoform X1 [K12618; EC 3.1.13.-]
  Rat1 (138942926): (RefSeq) 5'-3' exoribonuclease 2 homolog [K12619; EC 3.1.13.-]
  Lsm1 (138937914): (RefSeq) U6 snRNA-associated Sm-like protein LSm1 [K12620]
  138935552: U6 snRNA-associated Sm-like protein LSm2 [K12621]
  Lsm3 (138936839): (RefSeq) uncharacterized protein Lsm3 [K12622]
  138933152: U6 snRNA-associated Sm-like protein LSm4 isoform X1 [K12623]
  138940991: U6 snRNA-associated Sm-like protein LSm5 [K12624]
  138943313: U6 snRNA-associated Sm-like protein LSm6 [K12625]
  Lsm7 (138932535): (RefSeq) U6 snRNA-associated Sm-like protein LSm7 isoform X1 [K12626]
  138934655: U6 snRNA-associated Sm-like protein LSm8 [K12627]
  138937841: enolase [K01689; EC 4.2.1.11]
  Eno (138942558): (RefSeq) enolase [K01689; EC 4.2.1.11]
  Pnpase (138931703): (RefSeq) polyribonucleotide nucleotidyltransferase 1, mitochondrial [K00962; EC 2.7.7.8]
  Pfk (138933164): (RefSeq) ATP-dependent 6-phosphofructokinase isoform X1 [K00850; EC 2.7.1.11]
  Hsc70-5 (138943597): (RefSeq) heat shock protein cognate 5 [K04043]
  138933895: heat shock protein 60A [K04077; EC 5.6.1.7]
  Dis3 (138936237)
